One subsystem of EMBL GEMs Tatlockia micdadei ATCC 33218, a genome-scale metabolic model of Tatlockia micdadei ATCC 33218: 5 reactions and 2 genes.
The model file names no subsystems; reactions are grouped by the subsystem or pathway that their identifiers have in BiGG, VMH, KEGG or MetaCyc, so a group may be only a fragment of its pathway.

- ATP + Deamino-NAD+ + L-Glutamine + H2O → AMP + L-Glutamate + H+ + Nicotinamide adenine dinucleotide + Diphosphate in the cytosol. Nicotinate-mononucleotide adenylyltransferase (EC 6.3.5.1), encoded by WP_045099671.1.
- H2O + NMN → Phosphate + N Ribosylnicotinamide C11H15N2O5 in the cytosol. Nicotinamide ribonucleotide phosphohydrolase (EC 3.1.3.5), encoded by WP_045098202.1.
- Phosphate + N Ribosylnicotinamide C11H15N2O5 ⇌ H+ + Nicotinamide + Alpha-D-Ribose 1-phosphate in the cytosol. Purine nucleoside phosphorylase (EC 2.4.2.1), no gene assigned.
- ATP + Nicotinate D-ribonucleoside → ADP + H+ + Nicotinate D-ribonucleotide in the cytosol. Nicotinate D-ribonucleotide synthase (ATP) (EC 2.7.1.173), encoded by WP_045098202.1.
- H2O + Nicotinate D-ribonucleotide → Phosphate + Nicotinate D-ribonucleoside in the cytosol. 5'-nucleotidase (EC 3.1.3.5), no gene assigned.

Genes: WP_045099671.1, WP_045098202.1

Subsystem: NAD Metabolism